A KEGG organism pathway
Organism: Numenius arquata (Eurasian curlew) (Eukaryotes > Animals > Birds > other Neoaves)
Projected from a reference pathway through KEGG orthologs, so not all of it need apply to this organism.
Only part of this genome's gene assignments is listed here.

## Genes
TYRO3 (141465817): TYRO3 protein tyrosine kinase 3 [K05116; EC 2.7.10.1]
141476476: C-type lectin domain family 4 member L/M [K06563]

Name of this pathway: Virion - Flavivirus and Alphavirus - Numenius arquata (Eurasian curlew)
KEGG pathway narq03264
Class: Genetic Information Processing > Information processing in viruses
